Organism: Carica papaya
Source: MapMan bin assignment (PLAZA 5.0)

20S core particle (13):
Cpa.g.sc54.84, Cpa.g.sc800.1, Cpa.g.sc130.66, Cpa.g.sc37.150, Cpa.g.sc43.24, Cpa.g.sc64.119, Cpa.g.sc53.32, Cpa.g.sc349.3, Cpa.g.sc8.261, Cpa.g.sc148.3, Cpa.g.sc6.278, Cpa.g.sc81.7, Cpa.g.sc34.215

19S regulatory particle (24):
Cpa.g.sc115.19, Cpa.g.c26338, Cpa.g.sc95.66, Cpa.g.sc2.273, Cpa.g.sc37.159, Cpa.g.sc25.205, Cpa.g.sc79.5, Cpa.g.sc6.273, Cpa.g.sc8.197, Cpa.g.sc334.5, Cpa.g.sc99.7, Cpa.g.sc19.200, Cpa.g.sc26.279, Cpa.g.sc83.90, Cpa.g.sc72.48, Cpa.g.c24415.6, Cpa.g.sc163.7, Cpa.g.sc106.1, Cpa.g.sc59.130, Cpa.g.sc327.2, Cpa.g.c47157, Cpa.g.sc4.74, Cpa.g.sc20.101, Cpa.g.sc2151.1

MapMan bin: Protein homeostasis > ubiquitin-proteasome system > 26S proteasome
Identifier: 19.2.5
Parent bin: Protein homeostasis > ubiquitin-proteasome system
Child terms with annotated genes: Protein homeostasis > ubiquitin-proteasome system > 26S proteasome > 20S core particle (13); Protein homeostasis > ubiquitin-proteasome system > 26S proteasome > 19S regulatory particle (24)
